Protein lipoylation via exogenous pathway in Clostridium tagluense

Class: Protein modification. Proteins placed by automatic annotation (unreviewed entries).

Sub-pathway: protein N(6)-(lipoyl)lysine from lipoate
Step 1 of 2: lipoate--protein ligase (EC 6.3.1.20). Genes: lplA (Ctaglu_04450, A0A401UH68), lplA1 (Ctaglu_22500, A0A401UM64)
  L-lysyl-[lipoyl-carrier protein] + (R)-lipoate + ATP = N(6)-[(R)-lipoyl]-L-lysyl-[lipoyl-carrier protein] + AMP + diphosphate + H(+) [RHEA:49288]
